Organism: Bondarzewia mesenterica. Proteins placed by automatic annotation (unreviewed entries).

Other members. Genes: EW146_g3234 (A0A4S4LY54)

Pathway: FMN biosynthesis (cofactor biosynthesis) in Bondarzewia mesenterica.
